Organism: Acidovorax delafieldii 2AN. Proteins placed by automatic annotation (unreviewed entries).

Sub-pathway: 5-phospho-alpha-D-ribose 1-diphosphate from D-ribose 5-phosphate (route I)
Step 1 of 1: ribose-phosphate diphosphokinase (EC 2.7.6.1). Genes: prs (AcdelDRAFT_1353, C5T373)
  D-ribose 5-phosphate + ATP = 5-phospho-alpha-D-ribose 1-diphosphate + AMP + H(+) [RHEA:15609]

Sub-pathway: 5-phospho-alpha-D-ribose 1-diphosphate from D-ribose 5-phosphate (route II)
Step 3 of 3: ribose 1,5-bisphosphate phosphokinase (EC 2.7.4.23). Genes: phnN (AcdelDRAFT_4452, C5TC22)
  alpha-D-ribose 1,5-bisphosphate + ATP = 5-phospho-alpha-D-ribose 1-diphosphate + ADP [RHEA:20109]

Pathway: 5-phospho-alpha-D-ribose 1-diphosphate biosynthesis (metabolic intermediate biosynthesis) in Acidovorax delafieldii 2AN.
